Energy Metabolism in Desulfacinum infernum DSM 9756
Subsystem of EMBL GEMs Desulfacinum infernum DSM 9756, a genome-scale metabolic model of Desulfacinum infernum DSM 9756. It holds 9 reactions and 14 genes.
The model file names no subsystems; reactions are grouped by the subsystem or pathway that their identifiers have in BiGG, VMH, KEGG or MetaCyc, so a group may be only a fragment of its pathway.

1. Menaquinone:FAD oxidoreductase (FADMQOR)
   Flavin adenine dinucleotide reduced + Menaquinone 8 => Flavin adenine dinucleotide oxidized + Menaquinol 8  (cytosol)
   Genes: (WP_073037187.1 and WP_073039865.1 and WP_073039867.1) or (WP_073039865.1 and WP_073039867.1 and WP_084076576.1)

2. Quinon:iron(III) oxidoreductase (FERIRDe)
   2 Fe3+ [extracellular space] + Ubiquinol [cytosol] => 2 Fe2+ [extracellular space] + 2 H+ [extracellular space] + Ubiquinone [cytosol]

3. Flavodoxin : nadp reductase (FLNDPR2r)
   2 Flavodoxin reduced + H+ + Nicotinamide adenine dinucleotide - reduced + 2 Nicotinamide adenine dinucleotide phosphate <=> 2 Flavodoxin semi oxidized + Nicotinamide adenine dinucleotide + 2 Nicotinamide adenine dinucleotide phosphate - reduced  (cytosol)
   Genes: WP_073036852.1 and WP_073040242.1

4. Ferredoxin : nadp reductase (FRNDPR2r)
   H+ + Nicotinamide adenine dinucleotide - reduced + 2 Nicotinamide adenine dinucleotide phosphate + Ferredoxin (reduced form 4:2) => Nicotinamide adenine dinucleotide + 2 Nicotinamide adenine dinucleotide phosphate - reduced + Ferredoxin (oxidized form 4:2)  (cytosol)
   Genes: WP_073036852.1 and WP_073040242.1

5. NAD:FAD oxidoreductase (NADFADOR)
   Flavin adenine dinucleotide reduced + 2 Nicotinamide adenine dinucleotide + Ferredoxin (reduced form 4:2) <=> Flavin adenine dinucleotide oxidized + 2 Nicotinamide adenine dinucleotide - reduced + Ferredoxin (oxidized form 4:2)  (cytosol)
   Genes: WP_073039865.1 and WP_073039867.1

6. Ferredoxin NADH linked hydrogenase (HYDFDN)
   3 H+ + Nicotinamide adenine dinucleotide - reduced + Ferredoxin (reduced form 4:2) => 2 H2 + Nicotinamide adenine dinucleotide + Ferredoxin (oxidized form 4:2)  (cytosol)
   Genes: WP_073038716.1 and WP_073039068.1 and WP_084075801.1

7. NADH dehydrogenase (NADHDH)
   3 H+ [cytosol] + Nicotinamide adenine dinucleotide - reduced [cytosol] + Ubiquinone [cytosol] => Nicotinamide adenine dinucleotide [cytosol] + 2 H+ [extracellular space] + Ubiquinol [cytosol]
   Genes: WP_073036861.1 or WP_073039070.1

8. Rubredoxin oxidoreductase (RDXR)
   Nicotinamide adenine dinucleotide - reduced + 2 Rubredoxin oxidized => H+ + Nicotinamide adenine dinucleotide + 2 Rubredoxin reduced  (cytosol)
   Genes: WP_073041280.1 and WP_084076334.1

9. Rubredoxin oxygen reductase (ROO)
   4 H+ + O2 + 4 Rubredoxin reduced => 2 H2O + 4 Rubredoxin oxidized  (cytosol)
   Genes: WP_073038610.1 and WP_073041280.1

Genes: WP_073037187.1, WP_073039865.1, WP_073039867.1, WP_084076576.1, WP_073036852.1, WP_073040242.1, WP_073038716.1, WP_073039068.1, WP_084075801.1, WP_073036861.1, WP_073039070.1, WP_073041280.1, WP_084076334.1, WP_073038610.1